One subsystem of AGORA2 Schlesneria paludicola DSM 18645, a genome-scale metabolic model of Schlesneria paludicola DSM 18645, version 2.01: 4 reactions and 10 genes.

reaction | equation | compartment | EC | gene rule | PMID
Aminobutyraldehyde Dehydrogenase | 4-Aminobutanal + Water + Nicotinamide adenine dinucleotide -> 4-Aminobutanoate + 2 proton + Nicotinamide adenine dinucleotide - reduced | cytosol | 1.2.1.-, 1.2.1.19, 1.2.1.3 | (g.24393.CDS.3999 or g.24393.CDS.6051 or g.24393.CDS.952 or g.24393.CDS.588 or g.24393.CDS.7940 or g.24393.CDS.8569 or g.24393.CDS.1316 or g.24393.CDS.1830) or g.24393.CDS.3875 | -
4-Aminobutyraldehyde:nad[c]+ oxidoreductase | 4-Aminobutanal + Water + Nicotinamide adenine dinucleotide phosphate <-> 4-Aminobutanoate + 2 proton + Nicotinamide adenine dinucleotide phosphate - reduced | cytosol | 1.2.1.3 | g.24393.CDS.7940 or g.24393.CDS.588 or g.24393.CDS.3999 or g.24393.CDS.6051 or g.24393.CDS.952 or g.24393.CDS.1830 or g.24393.CDS.1316 or g.24393.CDS.8569 | -
Aspartate 1-Decarboxylase | L-aspartate + proton -> beta-alanine + Carbon dioxide | cytosol | 4.1.1.11, 4.1.1.15 | 1123242.3.4005.peg | -
Beta-Aminopropion Aldehyde:NAD+ Oxidoreductase | beta-Aminopropion aldehyde + Water + Nicotinamide adenine dinucleotide -> beta-alanine + 2 proton + Nicotinamide adenine dinucleotide - reduced | cytosol | - | g.24393.CDS.1316 or g.24393.CDS.1830 or g.24393.CDS.8569 or g.24393.CDS.588 or g.24393.CDS.7940 or g.24393.CDS.3999 or g.24393.CDS.6051 or g.24393.CDS.952 | -

Subsystem: Beta-alanine metabolism